L-histidine biosynthesis in Clostridium luticellarii

Class: Amino-acid biosynthesis. Proteins placed by automatic annotation (unreviewed entries).

Sub-pathway: L-histidine from 5-phospho-alpha-D-ribose 1-diphosphate
Step 1 of 9: ATP phosphoribosyltransferase (EC 2.4.2.17). Genes: hisG (CLLU_05970, A0A2T0BRK5)
  1-(5-phospho-beta-D-ribosyl)-ATP + diphosphate = 5-phospho-alpha-D-ribose 1-diphosphate + ATP [RHEA:18473]
Step 2 of 9: phosphoribosyl-ATP diphosphatase (EC 3.6.1.31). Genes: hisE (CLLU_05890, A0A2T0BRI1)
  1-(5-phospho-beta-D-ribosyl)-ATP + H2O = 1-(5-phospho-beta-D-ribosyl)-5'-AMP + diphosphate + H(+) [RHEA:22828]
Step 3 of 9: phosphoribosyl-AMP cyclohydrolase (EC 3.5.4.19); phosphoribosyl-ATP diphosphatase (EC 3.6.1.31). Genes: hisI (CLLU_05900, A0A2T0BRP0)
  1-(5-phospho-beta-D-ribosyl)-5'-AMP + H2O = 1-(5-phospho-beta-D-ribosyl)-5-[(5-phospho-beta-D-ribosylamino)methylideneamino]imidazole-4-carboxamide [RHEA:20049]
  1-(5-phospho-beta-D-ribosyl)-ATP + H2O = 1-(5-phospho-beta-D-ribosyl)-5'-AMP + diphosphate + H(+) [RHEA:22828]
Step 4 of 9: 1-(5-phosphoribosyl)-5-[(5-phosphoribosylamino)methylideneamino]imidazole-4-carboxamide isomerase (EC 5.3.1.16). Genes: hisA (CLLU_05930, A0A2T0BRM4)
  1-(5-phospho-beta-D-ribosyl)-5-[(5-phospho-beta-D-ribosylamino)methylideneamino]imidazole-4-carboxamide = 5-[(5-phospho-1-deoxy-D-ribulos-1-ylimino)methylamino]-1-(5-phospho-beta-D-ribosyl)imidazole-4-carboxamide [RHEA:15469]
Step 5 of 9: imidazole glycerol-phosphate synthase (EC 4.3.2.10). Genes: hisF (CLLU_05910, A0A2T0BRI7)
  5-[(5-phospho-1-deoxy-D-ribulos-1-ylimino)methylamino]-1-(5-phospho-beta-D-ribosyl)imidazole-4-carboxamide + L-glutamine = D-erythro-1-(imidazol-4-yl)glycerol 3-phosphate + 5-amino-1-(5-phospho-beta-D-ribosyl)imidazole-4-carboxamide + L-glutamate + H(+) [RHEA:24793]
Step 5 of 9: imidazole glycerol-phosphate synthase (EC 4.3.2.10); glutaminase (EC 3.5.1.2). Genes: hisH1 (CLLU_05940, A0A2T0BRJ8)
  5-[(5-phospho-1-deoxy-D-ribulos-1-ylimino)methylamino]-1-(5-phospho-beta-D-ribosyl)imidazole-4-carboxamide + L-glutamine = D-erythro-1-(imidazol-4-yl)glycerol 3-phosphate + 5-amino-1-(5-phospho-beta-D-ribosyl)imidazole-4-carboxamide + L-glutamate + H(+) [RHEA:24793]
  L-glutamine + H2O = L-glutamate + NH4(+) [RHEA:15889]
Step 6 of 9: imidazoleglycerol-phosphate dehydratase (EC 4.2.1.19). Genes: hisB (CLLU_05950, A0A2T0BRJ1)
  D-erythro-1-(imidazol-4-yl)glycerol 3-phosphate = 3-(imidazol-4-yl)-2-oxopropyl phosphate + H2O [RHEA:11040]
Step 7 of 9: histidinol-phosphate transaminase (EC 2.6.1.9). Genes: hisC (CLLU_05920, A0A2T0BRJ0)
  L-histidinol phosphate + 2-oxoglutarate = 3-(imidazol-4-yl)-2-oxopropyl phosphate + L-glutamate [RHEA:23744]
Step 8 of 9: histidinol-phosphatase (EC 3.1.3.15). Genes: hisK (CLLU_05860, A0A2T0BRI4)
  L-histidinol phosphate + H2O = L-histidinol + phosphate [RHEA:14465]
Step 9 of 9: histidinol dehydrogenase (EC 1.1.1.23). Genes: hisD (CLLU_05960, A0A2T0BRJ4)
  L-histidinol + 2 NAD(+) + H2O = L-histidine + 2 NADH + 3 H(+) [RHEA:20641]

Not placed at a step:
Other members. Genes: hisZ (CLLU_05980, A0A2T0BRK0)
